Organism: Triticum aestivum
Source: MapMan bin assignment (PLAZA 5.0)

Genes assigned to this bin (35):
LOC123128112, LOC123176778, LOC123181600, LOC123176362, LOC123071415, LOC123078996, LOC123122449, LOC123135647, LOC123146252, LOC123054200, TraesCSU03G0336300, LOC123046346, LOC123137901, LOC123127445, LOC123061900, LOC123058592, LOC123104666, LOC123135172, LOC123079753, LOC123145497, LOC123058589, LOC123131412, LOC123190090, LOC123145202, LOC123091859,
LOC123176891, LOC123141456, LOC123074775, LOC123062596, LOC123112929, LOC123065693, LOC123065602, LOC123181233, LOC123051651, LOC123182217

MapMan bin: Multi-process regulation > Rop-GTPase regulatory system > RopGEF guanine nucleotide exchange factor activities > exchange factor (PRONE)
Identifier: 27.4.3.1
Parent bin: Multi-process regulation > Rop-GTPase regulatory system > RopGEF guanine nucleotide exchange factor activities
